# Homologous recombination - Elaeis guineensis (African oil palm)
KEGG pathway egu03440
Organism: Elaeis guineensis (African oil palm) (Eukaryotes > Plants > Monocots > Palm family)
Derived from the reference map by orthology, which does not show that the pathway is active here.
Class: Genetic Information Processing > Replication and repair

Homologous recombination (HR) is essential for the accurate repair of DNA double-strand breaks (DSBs), potentially lethal lesions. HR takes place in the late S-G2 phase of the cell cycle and involves the generation of a single-stranded region of DNA, followed by strand invasion, formation of a Holliday junction, DNA synthesis using the intact strand as a template, branch migration and resolution. It is investigated that RecA/Rad51 family proteins play a central role. The breast cancer susceptibility protein Brca2 and the RecQ helicase BLM (Bloom syndrome mutated) are tumor suppressors that maintain genome integrity, at least in part, through HR.

Interactions and regulation (reference wiring, genes placed by orthology):
Key: -> activation, -| inhibition, => induced expression, =| repressed expression, --- binding, -+- dissociation, ..> indirect effect, -/- lost interaction, ... state change.
105049145 [RAD50] --- 105033323 [MRE11]/105052694 [MRE11]/140858165 [MRE11]
105049145 [RAD50] is linked to 105042781 [NBN] (relation type not given)
105055234 [BRIP1] --- 105045060 [TOPBP1]/105051794 [TOPBP1]
105047998 [BABAM] --- 105059615 [BRE]; 105044524 [BRCC3]
105057159 [BRCA2] --- 105057651 [SHFM1]/105057914 [SHFM1]

Genes:
105047096: single-stranded DNA-binding protein, mitochondrial [K03111]
105047680: single-stranded DNA-binding protein, mitochondrial [K03111]
105032022: DNA repair protein recA homolog 1, chloroplastic isoform X1 [K03553]
105035722: DNA repair protein recA homolog 3, mitochondrial isoform X1 [K03553]
105033029: DNA polymerase I A, chloroplastic isoform X1 [K02335; EC 2.7.7.7]
105056344: ATP-dependent DNA helicase homolog RECG1, chloroplastic/mitochondrial [K03655; EC 5.6.2.4]
105049145: DNA repair protein RAD50 isoform X1 [K10866; EC 3.6.-.-]
105033323: double-strand break repair protein MRE11 isoform X1 [K10865]
105052694: double-strand break repair protein MRE11 isoform X1 [K10865]
140858165: double-strand break repair protein MRE11-like [K10865]
105042781: LOW QUALITY PROTEIN: nibrin homolog [K10867]
105056273: serine/threonine-protein kinase ATM isoform X1 [K04728; EC 2.7.11.1]
105044204: BRCA1-associated RING domain protein 1 isoform X1 [K10683]
105046724: protein BREAST CANCER SUSCEPTIBILITY 1 homolog isoform X1 [K10683]
105058864: LOW QUALITY PROTEIN: protein BREAST CANCER SUSCEPTIBILITY 1 homolog [K10683]
105055234: uncharacterized protein isoform X2 [K15362; EC 5.6.2.3]
105045060: LOW QUALITY PROTEIN: BRCT domain-containing protein At4g02110 [K10728]
105051794: LOW QUALITY PROTEIN: uncharacterized protein [K10728]
105047998: uncharacterized protein [K20776]
105059615: uncharacterized protein [K12173]
105044524: uncharacterized protein isoform X1 [K11864; EC 3.4.19.-]
105057159: protein BREAST CANCER SUSCEPTIBILITY 2 homolog [K08775]
105057651: protein DELETION OF SUV3 SUPPRESSOR 1(I) [K10881]
105057914: protein DELETION OF SUV3 SUPPRESSOR 1(I) [K10881]
105044402: replication protein
105056091: LOW QUALITY PROTEIN: replication protein
109505580: replication protein
105035014: replication protein
105050800: replication protein
105055410: replication protein
105039914: replication protein
105052578: replication protein
105056665: DNA repair protein RAD51 homolog [K04482]
105058584: LOW QUALITY PROTEIN: DNA repair protein RAD51 homolog [K04482]
105059023: DNA repair protein RAD51 homolog 3 isoform X1 [K10870]
105045740: DNA repair protein RAD51 homolog 4 isoform X2 [K10871]
105037939: DNA repair protein XRCC2 homolog isoform X1 [K10879]
105039627: DNA repair protein XRCC3 homolog isoform X1 [K10880]
105042242: LOW QUALITY PROTEIN: protein CHROMATIN REMODELING 35 [K10875; EC 5.6.2.-]
105043888: SNF2 domain-containing protein CLASSY 4-like [K10875; EC 5.6.2.-]
105053240: protein CHROMATIN REMODELING 35 [K10875; EC 5.6.2.-]
105057160: SNF2 domain-containing protein CLASSY 2 [K10875; EC 5.6.2.-]
105060877: LOW QUALITY PROTEIN: DNA repair and recombination protein RAD54 [K10875; EC 5.6.2.-]
140857144: LOW QUALITY PROTEIN: SNF2 domain-containing protein CLASSY 4-like [K10875; EC 5.6.2.-]
105051804: LOW QUALITY PROTEIN: DNA polymerase delta catalytic subunit [K02327; EC 2.7.7.7]
105053504: DNA polymerase delta small subunit isoform X2 [K02328]
105040593: uncharacterized protein isoform X1 [K03504]
105053523: uncharacterized protein [K03505]
105059462: uncharacterized protein [K03505]
105042050: ATP-dependent DNA helicase Q-like 3 [K10901; EC 5.6.2.4]
105051907: LOW QUALITY PROTEIN: ATP-dependent DNA helicase Q-like 4A [K10901; EC 5.6.2.4]
105034089: DNA topoisomerase 3-alpha isoform X1 [K03165; EC 5.6.2.1]
105048885: DNA topoisomerase 3-beta isoform X1 [K03165; EC 5.6.2.1]
105045367: crossover junction endonuclease MUS81 isoform X1 [K08991; EC 3.1.22.-]
105052818: crossover junction endonuclease EME1 isoform X1 [K10882; EC 3.1.22.-]
